A KEGG organism pathway
Organism: Phycicoccus endophyticus (Prokaryotes > Bacteria > Actinomycetota > Phycicoccus)
The steps and any description are KEGG's general ones. This genome's genes are matched to them by orthology.

Reaction sequence 1 (genes listed for only part of it):
1) Palmitoyl-CoA => trans-Hexadec-2-enoyl-CoA. Palmitoyl-CoA + FAD <=> trans-Hexadec-2-enoyl-CoA + FADH2 (R01279, EC 1.3.8.7). Catalysed by acyl-CoA dehydrogenase: H9L10_13950.
2) trans-Hexadec-2-enoyl-CoA <=> (S)-3-Hydroxyhexadecanoyl-CoA. (S)-3-Hydroxyhexadecanoyl-CoA <=> trans-Hexadec-2-enoyl-CoA + H2O (R04738, EC 4.2.1.17). Catalysed by enoyl-CoA hydratase: H9L10_08505.
3) (S)-3-Hydroxyhexadecanoyl-CoA <=> 3-Oxopalmitoyl-CoA. Reaction R04737. No gene is listed for this step.
4) 3-Oxopalmitoyl-CoA <=> Tetradecanoyl-CoA + Acetyl-CoA. Tetradecanoyl-CoA + Acetyl-CoA <=> CoA + 3-Oxopalmitoyl-CoA (R03991, EC 2.3.1.16). Catalysed by acetyl-CoA acyltransferase: H9L10_06585.
5) Tetradecanoyl-CoA => trans-Tetradec-2-enoyl-CoA. Tetradecanoyl-CoA + FAD <=> trans-Tetradec-2-enoyl-CoA + FADH2 (R03990, EC 1.3.8.7). Catalysed by acyl-CoA dehydrogenase: H9L10_13950.
6) trans-Tetradec-2-enoyl-CoA <=> (S)-3-Hydroxytetradecanoyl-CoA. (S)-3-Hydroxytetradecanoyl-CoA <=> trans-Tetradec-2-enoyl-CoA + H2O (R04740, EC 4.2.1.17). Catalysed by enoyl-CoA hydratase: H9L10_08505.
7) (S)-3-Hydroxytetradecanoyl-CoA <=> 3-Oxotetradecanoyl-CoA. Reaction R04739. No gene is listed for this step.
8) 3-Oxotetradecanoyl-CoA <=> Lauroyl-CoA + Acetyl-CoA. Lauroyl-CoA + Acetyl-CoA <=> CoA + 3-Oxotetradecanoyl-CoA (R03858, EC 2.3.1.16). Catalysed by acetyl-CoA acyltransferase: H9L10_06585.
9) Lauroyl-CoA => 2-trans-Dodecenoyl-CoA. Lauroyl-CoA + FAD <=> 2-trans-Dodecenoyl-CoA + FADH2 (R03857, EC 1.3.8.7). Catalysed by acyl-CoA dehydrogenase: H9L10_13950.
10) 2-trans-Dodecenoyl-CoA <=> (S)-3-Hydroxydodecanoyl-CoA. (S)-3-Hydroxydodecanoyl-CoA <=> 2-trans-Dodecenoyl-CoA + H2O (R04170, EC 4.2.1.17). Catalysed by enoyl-CoA hydratase: H9L10_08505.
11) (S)-3-Hydroxydodecanoyl-CoA <=> 3-Oxododecanoyl-CoA. Reaction R04741. No gene is listed for this step.
12) 3-Oxododecanoyl-CoA <=> Decanoyl-CoA + Acetyl-CoA. Decanoyl-CoA + Acetyl-CoA <=> CoA + 3-Oxododecanoyl-CoA (R04742, EC 2.3.1.16). Catalysed by acetyl-CoA acyltransferase: H9L10_06585.
13) Decanoyl-CoA => trans-Dec-2-enoyl-CoA. Decanoyl-CoA + FAD <=> trans-Dec-2-enoyl-CoA + FADH2 (R04754, EC 1.3.8.7). Catalysed by acyl-CoA dehydrogenase: H9L10_13950.
14) trans-Dec-2-enoyl-CoA <=> (S)-Hydroxydecanoyl-CoA. (S)-Hydroxydecanoyl-CoA <=> trans-Dec-2-enoyl-CoA + H2O (R04744, EC 4.2.1.17). Catalysed by enoyl-CoA hydratase: H9L10_08505.
15) (S)-Hydroxydecanoyl-CoA <=> 3-Oxodecanoyl-CoA. Reaction R04743. No gene is listed for this step.
16) 3-Oxodecanoyl-CoA <=> Octanoyl-CoA + Acetyl-CoA. Octanoyl-CoA + Acetyl-CoA <=> CoA + 3-Oxodecanoyl-CoA (R03778, EC 2.3.1.16). Catalysed by acetyl-CoA acyltransferase: H9L10_06585.
17) Octanoyl-CoA => trans-Oct-2-enoyl-CoA. Octanoyl-CoA + FAD <=> trans-Oct-2-enoyl-CoA + FADH2 (R03777, EC 1.3.8.7). Catalysed by acyl-CoA dehydrogenase: H9L10_13950.
18) trans-Oct-2-enoyl-CoA <=> (S)-3-Hydroxyoctanoyl-CoA. (S)-3-Hydroxyoctanoyl-CoA <=> trans-Oct-2-enoyl-CoA + H2O (R04746, EC 4.2.1.17). Catalysed by enoyl-CoA hydratase: H9L10_08505.
19) (S)-3-Hydroxyoctanoyl-CoA <=> 3-Oxooctanoyl-CoA. Reaction R04745. No gene is listed for this step.
20) 3-Oxooctanoyl-CoA <=> Hexanoyl-CoA + Acetyl-CoA. Hexanoyl-CoA + Acetyl-CoA <=> CoA + 3-Oxooctanoyl-CoA (R04747, EC 2.3.1.16). Catalysed by acetyl-CoA acyltransferase: H9L10_06585.
21) Hexanoyl-CoA => trans-Hex-2-enoyl-CoA. Hexanoyl-CoA + FAD <=> trans-Hex-2-enoyl-CoA + FADH2 (R04751, EC 1.3.8.7). Catalysed by acyl-CoA dehydrogenase: H9L10_13950.
22) trans-Hex-2-enoyl-CoA <=> (S)-Hydroxyhexanoyl-CoA. (S)-Hydroxyhexanoyl-CoA <=> trans-Hex-2-enoyl-CoA + H2O (R04749, EC 4.2.1.17). Catalysed by enoyl-CoA hydratase: H9L10_08505.
23) (S)-Hydroxyhexanoyl-CoA <=> 3-Oxohexanoyl-CoA. Reaction R04748. No gene is listed for this step.
24) 3-Oxohexanoyl-CoA <=> Butanoyl-CoA + Acetyl-CoA. Acetyl-CoA + Butanoyl-CoA <=> CoA + 3-Oxohexanoyl-CoA (R01177, EC 2.3.1.16, 2.3.1.9). Catalysed by acetyl-CoA C-acetyltransferase: H9L10_01525, H9L10_06380, H9L10_08625; acetyl-CoA acyltransferase: H9L10_06585.
25) Butanoyl-CoA => Crotonoyl-CoA. Butanoyl-CoA + FAD <=> FADH2 + Crotonoyl-CoA (R01175, EC 1.3.8.7). Catalysed by acyl-CoA dehydrogenase: H9L10_13950.
26) Crotonoyl-CoA <=> (S)-3-Hydroxybutanoyl-CoA. (S)-3-Hydroxybutanoyl-CoA <=> Crotonoyl-CoA + H2O (R03026, EC 4.2.1.17). Catalysed by enoyl-CoA hydratase: H9L10_08505.
27) (S)-3-Hydroxybutanoyl-CoA <=> Acetoacetyl-CoA. Reaction R01975. No gene is listed for this step.
28) Acetoacetyl-CoA <=> Acetyl-CoA. 2 Acetyl-CoA <=> CoA + Acetoacetyl-CoA (R00238, EC 2.3.1.16, 2.3.1.9). Catalysed by acetyl-CoA C-acetyltransferase: H9L10_01525, H9L10_06380, H9L10_08625; acetyl-CoA acyltransferase: H9L10_06585.

Further reactions:
Hexadecanoic acid <=> Palmitoyl-CoA. ATP + Hexadecanoic acid + CoA <=> AMP + Palmitoyl-CoA + Diphosphate (R01280, EC 6.2.1.3). Catalysed by long-chain-fatty-acid---CoA ligase: H9L10_06880, H9L10_07745, H9L10_08445.
Glutaryl-CoA => Crotonoyl-CoA. Glutaryl-CoA + FAD <=> FADH2 + Crotonoyl-CoA + CO2 (R02487, EC 1.3.8.6). Catalysed by glutaryl-CoA dehydrogenase: H9L10_14745.
Aldehyde <=> Fatty acid. Aldehyde + NAD+ + H2O <=> Fatty acid + NADH + H+ (R00631, EC 1.2.1.3). Catalysed by aldehyde dehydrogenase (NAD+): H9L10_02375.

Name of this pathway: Fatty acid degradation - Phycicoccus endophyticus
KEGG pathway pei00071
Class: Metabolism > Lipid metabolism

Modules complete in this genome:
beta-Oxidation, acyl-CoA synthesis (M00086)
